Organism: Cenchrus purpureus
Source: MapMan bin assignment (PLAZA 5.0)

Genes assigned to this bin (1):
- GWHGAORA033450

MapMan bin: RNA processing > RNA modification > N6-threonylcarbamoylation > KEOPS/EKC threonylcarbamoyl-AMP synthase complex > component CGI121
Identifier: 16.5.2.2.3
Parent bin: RNA processing > RNA modification > N6-threonylcarbamoylation > KEOPS/EKC threonylcarbamoyl-AMP synthase complex
